# Protein homeostasis > ubiquitin-proteasome system > ubiquitin-fold protein deconjugation > ubiquitin deconjugation > UCH deubiquitinase activities > deubiquitinase (UCH3)

Organism: Quercus lobata
Source: MapMan bin assignment (PLAZA 5.0)

Genes assigned to this bin (2):
- LOC115970094 (ubiquitin carboxyl-terminal hydrolase 3-like)
- UCH3 (ubiquitin C-terminal hydrolase 3)

Identifier: 19.2.3.1.3.2
Parent bin: Protein homeostasis > ubiquitin-proteasome system > ubiquitin-fold protein deconjugation > ubiquitin deconjugation > UCH deubiquitinase activities
